# Pseudoalteromonas piscicida JCM 20779

Carbohydrate-active enzymes of this genome, by CAZy family (locus or protein name [GenBank protein]).
Taxonomy ID: 43662
Lineage: cellular organisms; Bacteria; Pseudomonadati; Pseudomonadota; Gammaproteobacteria; Alteromonadales; Pseudoalteromonadaceae; Pseudoalteromonas
Glycoside Hydrolases (GH) in 45 proteins; GlycosylTransferases (GT) in 24 proteins; Carbohydrate Esterases (CE) in 5 proteins; Auxiliary Activitys (AA) in 2 proteins; Carbohydrate-Binding Modules (CBM) in 26 proteins

GH1 (1): PPIS_b0831 (BglB) [ATD09911.1]
GH3 (2): PPIS_b0829 (BglX) [ATD09909.1]; PPIS_b0276 (NagZ) [ATD09467.1]
GH13 (4): PPIS_b0635 (AmyA) [ATD09756.1]; PPIS_a0856 (NplT) [ATD06073.1]; PPIS_b1065 [ATD10092.1]; PPIS_a0851 (MalZ) [ATD06069.1]
GH15 (1): PPIS_a0858 [ATD06075.1]
GH16 (1): PPIS_b0821 [ATD09903.1]
GH16+CBM56+CBM6 (1): PPIS_a1879 [ATD06944.1]
GH18 (1): PPIS_a0997 [ATD06186.1]
GH18+CBM5 (1): PPIS_b1376 [ATD10361.1]
GH18+CBM5+CBM5 (1): PPIS_b0721 [ATD09827.1]
GH20 (5): PPIS_b0283 [ATD09474.1]; PPIS_a4263 [ATD08917.1]; PPIS_b0285 [ATD09475.1]; PPIS_a3550 [ATD08322.1]; PPIS_b0209 [ATD09413.1]
GH23 (3): PPIS_a2750 [ATD07664.1]; PPIS_a1585 (MltC) [ATD06690.1]; PPIS_a3644 (SlT) [ATD08400.1]
GH23+CBM50+CBM50 (2): PPIS_a3539 [ATD08312.1]; PPIS_a2984 (MltD) [ATD07858.1]
GH23+CBM50+CBM50+CBM50 (1): PPIS_a2133 (MltD) [ATD07146.1]
GH24 (1): PPIS_a0261 [ATD05595.1]
GH37 (1): PPIS_a1716 (TreA) [ATD06803.1]
GH63 (1): PPIS_a0406 (YgjK) [ATD05710.1]
GH73 (1): PPIS_a0508 (FlgJ) [ATD05790.1]
GH77 (1): PPIS_b1193 (MalQ) [ATD10203.1]
GH92 (1): PPIS_b1361 [ATD10348.1]
GH97 (1): PPIS_a3775 (MalZ) [ATD08500.1]
GH103 (1): PPIS_b1209 (MltB) [ATD10218.1]
GH109 (2): PPIS_a2867 [ATD07757.1]; PPIS_a3414 [ATD08212.1]
GH171 (1): PPIS_a2367 [ATD07341.1]
GHnc (4): PPIS_a1662 (BaX) [ATD06759.1]; PPIS_a2084 [ATD07110.1]; PPIS_a2432 (RlpA) [ATD07398.1]; PPIS_a1602 [ATD06705.1]
GT1 (1): PPIS_a4061 [ATD08740.1]
GT2 (3): PPIS_b0322 [ATD09506.1]; PPIS_a4332 [ATD08974.1]; PPIS_a4297 [ATD08946.1]
GT4 (3): PPIS_a4299 [ATD08948.1]; PPIS_a3519 [ATD08295.1]; PPIS_a4331 [ATD08973.1]
GT5 (1): PPIS_b1199 (GlgA) [ATD10209.1]
GT9 (2): PPIS_a3520 [ATD08296.1]; PPIS_a2736 (OpsX) [ATD07653.1]
GT19 (1): PPIS_a1914 (LpxB) [ATD06973.1]
GT25 (1): PPIS_b1325 [ATD10318.1]
GT26 (1): PPIS_a4301 (TagA) [ATD08949.1]
GT28 (1): PPIS_a4248 (MurG) [ATD08906.1]
GT30 (2): PPIS_a3523 (KdtA) [ATD08299.1]; PPIS_a2742 (KdtA) [ATD07658.1]
GT35 (2): PPIS_b1197 (GlgP) (fragment) [ATD10207.1]; PPIS_b1196 (fragment) [ATD10206.1]
GT51 (2): PPIS_a2526 (MrcB) [ATD07478.1]; PPIS_a4078 (MrcA) [ATD08754.1]
GT119 (2): PPIS_a4247 (FtsW) [ATD08905.1]; PPIS_a2431 (RodA) [ATD07397.1]
GT122 (1): PPIS_a4330 [ATD08972.1]
GTnc (1): PPIS_a0555 [ATD05830.1]
CE9 (3): PPIS_a0876 (NagA) [ATD06091.1]; PPIS_a3408 (AgaA) [ATD08207.1]; PPIS_a0878 (NagA) (fragment) [ATD06092.1]
CE11 (1): PPIS_a4256 (LpxC) [ATD08912.1]
CEnc (1): PPIS_a1835 [ATD06906.1]
AA10+CBM5 (2): PPIS_b0719 (CpbD) [ATD09826.1]; PPIS_b1377 (CpbD) [ATD10362.1]
CBM5 (1): PPIS_b1140 [ATD10157.1]
CBM5+CBM5 (1): PPIS_b0722 [ATD09828.1]
CBM5+CBM73+GH18 (1): PPIS_a0169 [ATD05526.1]
CBM5+GH18 (1): PPIS_a3773 [ATD08498.1]
CBM5+GH18+CBM5 (1): PPIS_b1379 [ATD10363.1]
CBM5+GH19 (1): PPIS_b0479 [ATD09629.1]
CBM13 (1): PPIS_a1088 [ATD06271.1]
CBM32 (1): PPIS_b1144 [ATD10161.1]
CBM32+CBM32 (1): PPIS_b1146 [ATD10163.1]
CBM32+CBM32+CBM32+CBM32 (1): PPIS_a2050 [ATD07082.1]
CBM48+GH13 (2): PPIS_b1194 (GlgB) [ATD10204.1]; PPIS_b1195 (TreX) [ATD10205.1]
CBM50 (3): PPIS_a4438 (AmiA) [ATD09068.1]; PPIS_a4464 (NlpD) [ATD09092.1]; PPIS_a3657 [ATD08410.1]
CBM50+CBM50 (1): PPIS_a4420 (PilF) [ATD09050.1]